EMBL GEMs Salegentibacter holothuriorum DSM 23405: Nitrogen metabolism
Organism: Salegentibacter holothuriorum DSM 23405
6 reactions and 3 genes.
The model file names no subsystems; reactions are grouped by the subsystem or pathway that their identifiers have in BiGG, VMH, KEGG or MetaCyc, so a group may be only a fragment of its pathway.

- Allantoin + H2O => Allantoate + H+ in the cytosol. Allantoinase (EC 3.5.2.5), encoded by WP_079722089.1.
- CO2 + 5,10-Methylenetetrahydrofolate + NADH + Ammonium => Glycine + NAD+ + 5,6,7,8-Tetrahydrofolate in the cytosol. GLYCL 2 (EC 2.1.2.10), encoded by WP_079719267.1.
- CO2 + H2O <=> Carbonic acid in the cytosol. Carboxylic acid dissociation, encoded by WP_079720099.1.
- 3 Ubiquinol-8 [cytosol] + 2 H+ [periplasm] + Nitrite [periplasm] => 3 Ubiquinone-8 [cytosol] + 2 H2O [periplasm] + Ammonium [periplasm]. Nitrite Reductase (Ubiquinole-8, periplasm), no gene assigned.
- 3 Menaquinol 8 [cytosol] + 2 H+ [periplasm] + Nitrite [periplasm] => 3 Menaquinone 8 [cytosol] + 2 H2O [periplasm] + Ammonium [periplasm]. Nitrite Reductase (Menaquinole-8, periplasm), no gene assigned.
- 2 H+ + H2O + (-)-Ureidoglycolate => CO2 + Glyoxylate + 2 Ammonium in the cytosol. Ureidoglycolate hydrolase (EC 3.5.3.19), no gene assigned.

Genes: WP_079722089.1, WP_079719267.1, WP_079720099.1